AGORA2 Coprococcus comes ERR1022290: Plant polysaccharide degradation
Organism: Coprococcus comes ERR1022290
8 reactions and 5 genes.

1. arabinotriose arabinosidase, EC 3.2.1.55
   Arabinotriose + 2 Water -> 3 L-arabinose  (extracellular space)
   Genes: ERR1022290.contigs.RAST.CDS.2644

2. a-galactosidase (melibiose), EC 3.2.1.22
   Water + Melibiose -> D-Galactose + D-glucose  (cytosol)
   Genes: ERR1022290.contigs.RAST.CDS.3094 or ERR1022290.contigs.RAST.CDS.2127

3. a-galactosidase (stachyose), EC 3.2.1.22
   Water + Stachyose <-> D-Galactose + Raffinose  (cytosol)
   Genes: ERR1022290.contigs.RAST.CDS.3094 or ERR1022290.contigs.RAST.CDS.2127

4. Raffinose galactohydrolase, EC 3.2.1.22
   Water + Raffinose -> D-Galactose + Sucrose  (cytosol)
   Genes: ERR1022290.contigs.RAST.CDS.2127 or ERR1022290.contigs.RAST.CDS.3094

5. sucrose hydrolyzing enzyme, EC 3.2.1.26
   Water + Sucrose -> D-Fructose + D-glucose  (cytosol)
   Genes: ERR1022290.contigs.RAST.CDS.1126 or ERR1022290.contigs.RAST.CDS.1185

6. Beta-2-1 fructan degradation, extracellular, EC 3.2.1.65
   2 Water + Kestose (2 fru, 1 glc inulin-type fructo-oligosaccharide) -> 2 D-Fructose + D-glucose  (extracellular space)

7. Beta-2-1 fructan degradation, extracellular, EC 3.2.1.65
   4 Water + Kestopentaose (4 fru, 1 glc inulin-type fructo-oligosaccharide) -> 4 D-Fructose + D-glucose  (extracellular space)

8. Beta-2-1 fructan degradation, extracellular, EC 3.2.1.65
   3 Water + Kestotetraose (3 fru, 1 glc inulin-type fructo-oligosaccharide) -> 3 D-Fructose + D-glucose  (extracellular space)

Genes: ERR1022290.contigs.RAST.CDS.2644, ERR1022290.contigs.RAST.CDS.3094, ERR1022290.contigs.RAST.CDS.2127, ERR1022290.contigs.RAST.CDS.1126, ERR1022290.contigs.RAST.CDS.1185